Pathway: Antigen processing and presentation - Trichosurus vulpecula (common brushtail)
KEGG pathway tvp04612
Organism: Trichosurus vulpecula (common brushtail) (Eukaryotes > Animals > Mammals > other Metatheria)
Projected from a reference pathway through KEGG orthologs, so not all of it need apply to this organism.
Class: Organismal Systems > Immune system

Interactions and regulation (reference wiring, genes placed by orthology):
- Key: -> activation, -| inhibition, => induced expression, =| repressed expression, --- binding, -+- dissociation, ..> indirect effect, -/- lost interaction, ... state change.
- 118849748 [IFNG]/118849785 [IFNG]/118851250 [IFNG] -> PSME1 group (PSME1, PSME2, PSME3, 118845691 [PSME3])
- TNF -> PSME1 group
- TAPBP --- 118833278 [MHC1]/118858011 [MHC1]; 118858246 [ABCB3]
- 118833278 [MHC1]/118858011 [MHC1] ... 118833278 [MHC1]/118858011 [MHC1]
- CD8A/CD8B --- 118833278 [MHC1]/118858011 [MHC1]
- LGMN -> CD74
- CD74 ... CD74
- CTSB/CTSS -> CD74
- 118857865 [MHC2]/118858578 [MHC2] -> CD74
- CD4 --- 118857865 [MHC2]/118858578 [MHC2]
- CIITA -> RFX5/RFXANK/RFXAP; CREB1; NFYA/NFYB/NFYC
- 118857865 [MHC2]/118858578 [MHC2] ... 118857865 [MHC2]/118858578 [MHC2]

Genes:
- CTSB (118843084): cathepsin B [K01363; EC 3.4.22.1]
- CTSS (118857306): cathepsin S [K01368; EC 3.4.22.27]
- LGMN (118828988): legumain [K01369; EC 3.4.22.34]
- TNF (118858032): tumor necrosis factor [K03156]
- 118833198: heat shock cognate 71 kDa protein-like [K03283]
- HSPA8 (118835983): (RefSeq) heat shock cognate 71 kDa protein [K03283]
- 118845756: heat shock cognate 71 kDa protein-like [K03283]
- 118845855: heat shock cognate 71 kDa protein-like isoform X1 [K03283]
- 118846126: heat shock 70 kDa protein 1B-like [K03283]
- 118846127: heat shock 70 kDa protein 1B-like [K03283]
- 118850408: heat shock cognate 71 kDa protein-like [K03283]
- 118852096: heat shock cognate 71 kDa protein-like [K03283]
- 118856191: heat shock 70 kDa protein 1A [K03283]
- HSPA1L (118856565): (RefSeq) heat shock 70 kDa protein 1-like [K03283]
- 118858163: heat shock 70 kDa protein 6-like [K03283]
- HSP90AA1 (118841754): (RefSeq) heat shock protein HSP 90-alpha [K04079]
- HSP90AB1 (118856587): (RefSeq) heat shock protein HSP 90-beta [K04079]
- 118849748: interferon gamma [K04687]
- 118849785: interferon gamma [K04687]
- 118851250: interferon gamma [K04687]
- 118858246: antigen peptide transporter 2-like [K05654; EC 7.4.2.14]
- CREB1 (118848850): cyclic AMP-responsive element-binding protein 1 [K05870]
- CD4 (118851692): T-cell surface glycoprotein CD4 [K06454]
- CD8A (118844619): T-cell surface glycoprotein CD8 alpha chain [K06458]
- CD8B (118844303): T-cell surface glycoprotein CD8 beta chain [K06459]
- CD74 (118843581): (RefSeq) HLA class II histocompatibility antigen gamma chain [K06505]
- PSME1 (118828669): proteasome activator subunit 1 (PA28 alpha) [K06696]
- PSME2 (118859110): proteasome activator subunit 2 (PA28 beta) [K06697]
- 118845691: proteasome activator subunit 3 (PA28 gamma) [K06698]
- PSME3 (118847478): proteasome activator subunit 3 (PA28 gamma) [K06698]
- 118833278: class I histocompatibility antigen, Gogo-OKO alpha chain-like [K06751]
- 118858011: BOLA class I histocompatibility antigen, alpha chain BL3-7-like [K06751]
- 118857865: HLA class II histocompatibility antigen, DRB1 beta chain-like [K06752]
- 118858578: DLA class II histocompatibility antigen, DR-1 beta chain-like isoform X1 [K06752]
- CANX (118844406): calnexin [K08054]
- B2M (118828684): beta-2-microglobulin [K08055]
- PDIA3 (118827973): protein disulfide-isomerase A3 [K08056; EC 5.3.4.1]
- CALR (118846171): calreticulin [K08057]
- 118846676: calreticulin [K08057]
- TAPBP (118858361): TAP binding protein (tapasin) [K08058]
- CIITA (118831907): MHC class II transactivator [K08060; EC 2.7.11.1]
- RFX5 (118858612): regulatory factor X 5 [K08061]
- RFXANK (118831262): regulatory factor X-associated ankyrin-containing protein [K08062]
- RFXAP (118836670): regulatory factor X-associated protein [K08063]
- NFYA (118856257): nuclear transcription factor Y, alpha [K08064]
- NFYB (118851742): nuclear transcription Y subunit beta [K08065]
- NFYC (118837648): nuclear transcription factor Y, gamma [K08066]
- HSPA4 (118841079): heat shock 70kDa protein 4 [K09489]
- HSPA5 (118841757): endoplasmic reticulum chaperone BiP [K09490; EC 5.6.1.10]
- HSPA2 (118828479): heat shock 70kDa protein 2 [K26598]
- TAPBPL (118832020): tapasin-related protein [K28445]
